One subsystem of AGORA2 Enterococcus gilvus ATCC BAA 350, a genome-scale metabolic model of Enterococcus gilvus ATCC BAA 350, version 2.01: 11 reactions and 22 genes.

reaction | equation | compartment | EC | gene rule | PMID
1,4-beta-D-Glucan glucohydrolase | cellobiose + H2O → 2 D-glucose | cytosol | 3.2.1.21 | UKC_RS00175 or UKC_RS05720 or UKC_RS20540 or UKC_RS15830 or UKC_RS20260 or UKC_RS17785 or UKC_RS17885 | -
beta-glucosidase (methyl-alpha-D-glucoside) | H2O + alpha-Methyl-D-glucoside ⇌ D-glucose + methanol | cytosol | 3.2.1.21 | UKC_RS00175 or UKC_RS05720 or UKC_RS20260 or UKC_RS15830 or UKC_RS20540 or UKC_RS17885 or UKC_RS17785 | -
beta-glucosidase | H2O + beta-Methylglucoside ⇌ D-glucose + methanol | cytosol | 3.2.1.21 | UKC_RS17785 or UKC_RS17885 or UKC_RS20260 or UKC_RS20540 or UKC_RS15830 or UKC_RS00175 or UKC_RS05720 | -
Maltose phosphorylase | Maltose + phosphate ⇌ beta D-Glucose 1-phosphate + D-glucose | cytosol | 2.4.1.8 | UKC_RS15285 and UKC_RS15285 | -
alpha,alpha-Trehalose:orthophosphate beta-D-glucosyltransferase | phosphate + Trehalose ⇌ beta D-Glucose 1-phosphate + D-glucose | cytosol | 2.4.1.64 | UKC_RS15285 and UKC_RS15285 | -
beta-fructofuranosidase | H2O + Sucrose 6-phosphate → D-Fructose + D-Glucose 6-phosphate | cytosol | 3.2.1.26 | UKC_RS13885 or UKC_RS13870 or UKC_RS01330 | -
glycogen synthase (ADPGlc) | ADP alpha-D-glucoside(2-) → ADP + Glycogen + H+ | cytosol | 2.4.1.21 | UKC_RS13245 | -
glycogen phosphorylase | Glycogen + phosphate → D-Glucose 1-phosphate | cytosol | - | UKC_RS13240 | -
maltose-6-phosphate hydrolase | H2O + Maltose 6-phosphate → D-Glucose 6-phosphate + D-glucose | cytosol | 3.2.1.122 | UKC_RS14045 or UKC_RS02740 or UKC_RS01305 or UKC_RS15165 | -
maltose O-acetyltransferase | Acetyl-CoA + Maltose ⇌ Acetyl-maltose + CoA | cytosol | 2.3.1.79 | UKC_RS04040 or UKC_RS13830 or UKC_RS19130 | -
trehalose-6-phosphate hydrolase | H2O + alpha,alpha-Trehalose 6-phosphate → D-Glucose 6-phosphate + D-glucose | cytosol | 3.2.1.93 | UKC_RS03805 or UKC_RS16350 | -

Genes: UKC_RS00175, UKC_RS05720, UKC_RS20540, UKC_RS15830, UKC_RS20260, UKC_RS17785, UKC_RS17885, UKC_RS13885, UKC_RS13870, UKC_RS01330, UKC_RS13240, UKC_RS13245, UKC_RS14045, UKC_RS02740, UKC_RS01305, UKC_RS15165, UKC_RS04040, UKC_RS13830, UKC_RS19130, UKC_RS15285, UKC_RS03805, UKC_RS16350

Subsystem: Starch and sucrose metabolism